UDP-N-acetyl-alpha-D-glucosamine biosynthesis in Austrofundulus limnaeus

Class: Nucleotide-sugar biosynthesis. Proteins placed by automatic annotation (unreviewed entries).

Sub-pathway: N-acetyl-alpha-D-glucosamine 1-phosphate from alpha-D-glucosamine 6-phosphate (route I)
Step 1 of 2: glucosamine-phosphate N-acetyltransferase (EC 2.3.1.4). Genes: gnpnat1 (A0A2I4AWY8)
  D-glucosamine 6-phosphate + acetyl-CoA = N-acetyl-D-glucosamine 6-phosphate + CoA + H(+) [RHEA:10292]
Step 2 of 2: phosphoacetylglucosamine mutase (EC 5.4.2.3). Genes: pgm3 (A0A2I4BI48)
  N-acetyl-alpha-D-glucosamine 1-phosphate = N-acetyl-D-glucosamine 6-phosphate [RHEA:23804]

Sub-pathway: alpha-D-glucosamine 6-phosphate from D-fructose 6-phosphate
Step 1 of 1: glutamine--fructose-6-phosphate transaminase (isomerizing) (EC 2.6.1.16). Genes: gfpt2 (A0A2I4B859), LOC106520162 (A0A2I4BIK8)
  D-fructose 6-phosphate + L-glutamine = D-glucosamine 6-phosphate + L-glutamate [RHEA:13237]
